Organism: Hyphomicrobium facile. Proteins placed by automatic annotation (unreviewed entries).

Member: anhydro-N-acetylmuramic acid kinase (EC 2.7.1.170). Genes: anmK (SAMN04488557_0939, A0A1I7N0N9)
  1,6-anhydro-N-acetyl-beta-muramate + ATP + H2O = N-acetyl-D-muramate 6-phosphate + ADP + H(+) [RHEA:24952]

Pathway: peptidoglycan recycling (cell wall biogenesis) in Hyphomicrobium facile.
